# Integrated stress response (ISR) signaling pathway - Paenarthrobacter ureafaciens
KEGG pathway pue04156
Organism: Paenarthrobacter ureafaciens (Prokaryotes > Bacteria > Actinomycetota > Paenarthrobacter)
The steps and any description are KEGG's general ones. This genome's genes are matched to them by orthology.
Class: Cellular Processes > Cell growth and death

[Genes]
* FV140_07355: tRNA-Ile [K14230]
* FV140_14985: tRNA-Met [K14230]
* FV140_14990: tRNA-Met [K14230]
* FV140_16410: tRNA-Met [K14230]
* dnaK (FV140_18800): molecular chaperone DnaK [K04043]
* groL (FV140_05155): chaperonin GroEL [K04077; EC 5.6.1.7]
* groL (FV140_15710): chaperonin GroEL [K04077; EC 5.6.1.7]
